CMP-3-deoxy-D-manno-octulosonate biosynthesis in Rhodoferax fermentans

Class: Nucleotide-sugar biosynthesis. Proteins placed by automatic annotation (unreviewed entries).

Sub-pathway: CMP-3-deoxy-D-manno-octulosonate from 3-deoxy-D-manno-octulosonate and CTP
Step 1 of 1: 3-deoxy-manno-octulosonate cytidylyltransferase (EC 2.7.7.38). Genes: kdsB (RF819_01920, A0A1T1AND9)
  3-deoxy-alpha-D-manno-oct-2-ulosonate + CTP = CMP-3-deoxy-beta-D-manno-octulosonate + diphosphate [RHEA:23448]
